Membrane Metabolism in Streptomyces griseoplanus NRRL B 3064
Subsystem of EMBL GEMs Streptomyces griseoplanus NRRL B 3064, a genome-scale metabolic model of Streptomyces griseoplanus NRRL B 3064. It holds 12 reactions and 2 genes.
The model file names no subsystems; reactions are grouped by the subsystem or pathway that their identifiers have in BiGG, VMH, KEGG or MetaCyc, so a group may be only a fragment of its pathway.

1. FASm220
   3 H+ + (S)-Methylmalonyl-CoA + 2 NADPH + Arachidic acid → CO2 + CoA + H2O + 2 NADP+ + Methyl behenic acid  (cytosol)

2. FASm240
   3 H+ + (S)-Methylmalonyl-CoA + 2 NADPH + Methyl behenic acid → CO2 + CoA + H2O + 2 NADP+ + Dimethyl lignoceric acid  (cytosol)

3. FASm260
   3 H+ + (S)-Methylmalonyl-CoA + 2 NADPH + Dimethyl lignoceric acid → CO2 + CoA + H2O + 2 NADP+ + Tri-methyl hexacosanoate  (cytosol)

4. FASm280
   3 H+ + (S)-Methylmalonyl-CoA + 2 NADPH + Tri-methyl hexacosanoate → CO2 + CoA + H2O + 2 NADP+ + Tetra-methyl octacosanoate  (cytosol)

5. PDIMAS
   2 H+ + 2 Tetra-methyl octacosanoate + Phthiocerol A → 2 H2O + Phthiocerol dimycocerosate A (Mtb)  (cytosol)
   Genes: WP_055587530.1

6. ARACHTA
   Acyl carrier protein + Arachidyl coenzyme A ⇌ CoA + Eicosanoyl-ACP (n-C20:0)  (cytosol)

7. PREPTHS
   14 H+ + 2 Malonyl-CoA + 2 (S)-Methylmalonyl-CoA + 10 NADPH + Eicosanoyl-ACP (n-C20:0) → 2 CO2 + 4 CoA + 5 H2O + 10 NADP+ + Phthiocerol precursor bound ACP  (cytosol)

8. PREPHACPH
   H2O + Phthiocerol precursor bound ACP → Acyl carrier protein + H+ + Phthiocerol precursor  (cytosol)
   Genes: WP_079063590.1

9. PREPTTA
   Acyl carrier protein + Phthiocerol precursor bound coenzyme A ⇌ CoA + Phthiocerol precursor bound ACP  (cytosol)

10. FACOALPREPH
   ATP + CoA + Phthiocerol precursor → AMP + Diphosphate + Phthiocerol precursor bound coenzyme A  (cytosol)
   Genes: WP_055587530.1

11. PHTHDLS
   H+ + Phthiocerol precursor → CO2 + Phthiodolone  (cytosol)

12. PHTHS
   S-Adenosyl-L-methionine + NADPH + Phthiodolone → S-Adenosyl-L-homocysteine + NADP+ + Phthiocerol A  (cytosol)